Pathway: Pentose phosphate pathway - Parasphingopyxis sp. CP4
KEGG pathway parp00030
Organism: Parasphingopyxis sp. CP4 (Prokaryotes > Bacteria > Alphaproteobacteria > Parasphingopyxis)
Derived from the reference map by orthology, which does not show that the pathway is active here.
Class: Metabolism > Carbohydrate metabolism

The pentose phosphate pathway is a process of glucose turnover that produces NADPH as reducing equivalents and pentoses as essential parts of nucleotides. There are two different phases in the pathway. One is irreversible oxidative phase in which glucose-6P is converted to ribulose-5P by oxidative decarboxylation, and NADPH is generated. The other is reversible non-oxidative phase in which phosphorylated sugars are interconverted to generate xylulose-5P, ribulose-5P, and ribose-5P. Phosphoribosyl pyrophosphate (PRPP) formed from ribose-5P is an activated compound used in the biosynthesis of histidine and purine/pyrimidine nucleotides. This pathway map also shows the Entner-Doudoroff pathway where 6-P-gluconate is dehydrated and then cleaved into pyruvate and glyceraldehyde-3P.

Pentose phosphate pathway, non-oxidative phase, fructose-6P => ribose-5P (module M00007, complete in this genome):
(1) D-Fructose 6-phosphate + D-Glyceraldehyde 3-phosphate <=> D-Erythrose 4-phosphate + D-Xylulose 5-phosphate (R01067, EC 2.2.1.1). Catalysed by transketolase: tkt (HFP51_05640).
(2) D-Erythrose 4-phosphate + D-Fructose 6-phosphate <=> Sedoheptulose 7-phosphate + D-Glyceraldehyde 3-phosphate. Sedoheptulose 7-phosphate + D-Glyceraldehyde 3-phosphate <=> D-Erythrose 4-phosphate + D-Fructose 6-phosphate (R08575, EC 2.2.1.2). Catalysed by transaldolase: fsa (HFP51_06525).
(3) Sedoheptulose 7-phosphate + D-Glyceraldehyde 3-phosphate <=> D-Ribose 5-phosphate + D-Xylulose 5-phosphate (R01641, EC 2.2.1.1). Catalysed by transketolase: tkt.
(4) D-Xylulose 5-phosphate <=> D-Ribulose 5-phosphate. D-Ribulose 5-phosphate <=> D-Xylulose 5-phosphate (R01529, EC 5.1.3.1). Catalysed by ribulose-phosphate 3-epimerase: HFP51_11510.
(5) D-Ribulose 5-phosphate <=> D-Ribose 5-phosphate. D-Ribose 5-phosphate <=> D-Ribulose 5-phosphate (R01056, EC 5.3.1.6). Catalysed by ribose 5-phosphate isomerase B: rpiB (HFP51_05900).

Pentose phosphate pathway (Pentose phosphate cycle) (module M00004, partly present):
(1) beta-D-Glucose 6-phosphate => D-Glucono-1,5-lactone 6-phosphate. Reaction R02736 or R10907. No gene is listed for this step.
(2) D-Glucono-1,5-lactone 6-phosphate => 6-Phospho-D-gluconate. D-Glucono-1,5-lactone 6-phosphate + H2O <=> 6-Phospho-D-gluconate (R02035, EC 3.1.1.31). Catalysed by 6-phosphogluconolactonase: pgl (HFP51_12840).
(3) 6-Phospho-D-gluconate => D-Ribulose 5-phosphate. Reaction R01528 or R10221. No gene is listed for this step.
(4) D-Ribulose 5-phosphate <=> D-Xylulose 5-phosphate. Reaction R01529 (HFP51_11510), as in step 4 of module M00007.
(5) From the product of step 3: D-Ribulose 5-phosphate <=> D-Ribose 5-phosphate. Reaction R01056 (rpiB), as in step 5 of module M00007.
(6) D-Ribose 5-phosphate + D-Xylulose 5-phosphate <=> Sedoheptulose 7-phosphate + D-Glyceraldehyde 3-phosphate. Reaction R01641 (tkt), as in step 3 of module M00007.
(7) Sedoheptulose 7-phosphate + D-Glyceraldehyde 3-phosphate <=> D-Erythrose 4-phosphate + D-Fructose 6-phosphate. Reaction R08575 (fsa), as in step 2 of module M00007.
(8) D-Erythrose 4-phosphate + D-Xylulose 5-phosphate <=> D-Fructose 6-phosphate + D-Glyceraldehyde 3-phosphate. Reaction R01067 (tkt), as in step 1 of module M00007.
(9) D-Fructose 6-phosphate <=> alpha-D-Glucose 6-phosphate. alpha-D-Glucose 6-phosphate <=> D-Fructose 6-phosphate (R13199, EC 5.3.1.9). Catalysed by glucose-6-phosphate isomerase: pgi (HFP51_07570).
(10) alpha-D-Glucose 6-phosphate <=> beta-D-Glucose 6-phosphate (R02739, EC 5.3.1.9). Catalysed by glucose-6-phosphate isomerase: pgi.

Further reactions:
* D-Fructose 6-phosphate => D-Fructose 1,6-bisphosphate. ATP + D-Fructose 6-phosphate <=> ADP + D-Fructose 1,6-bisphosphate (R00756, EC 2.7.1.11). Catalysed by ATP-dependent phosphofructokinase / diphosphate-dependent phosphofructokinase: HFP51_11110.
* D-Fructose 1,6-bisphosphate <=> D-Glyceraldehyde 3-phosphate. D-Fructose 1,6-bisphosphate <=> Glycerone phosphate + D-Glyceraldehyde 3-phosphate (R01068, EC 4.1.2.13). Catalysed by fructose-bisphosphate aldolase, class I: HFP51_05620.
* 2-Dehydro-3-deoxy-6-phospho-D-gluconate <=> D-Glyceraldehyde 3-phosphate + Pyruvate (R05605, EC 4.1.2.14). Catalysed by 2-dehydro-3-deoxyphosphogluconate aldolase / (4S)-4-hydroxy-2-oxoglutarate aldolase: eda (HFP51_00450).
* D-Ribose 5-phosphate <=> 5-Phospho-alpha-D-ribose 1-diphosphate. ATP + D-Ribose 5-phosphate <=> AMP + 5-Phospho-alpha-D-ribose 1-diphosphate (R01049, EC 2.7.6.1). Catalysed by ribose-phosphate pyrophosphokinase: HFP51_11015.
* 2-Dehydro-3-deoxy-D-gluconate => 2-Dehydro-3-deoxy-6-phospho-D-gluconate. ATP + 2-Dehydro-3-deoxy-D-gluconate <=> ADP + 2-Dehydro-3-deoxy-6-phospho-D-gluconate (R01541, EC 2.7.1.45). Catalysed by 2-dehydro-3-deoxygluconokinase: HFP51_00455.
* D-Fructose 6-phosphate <=> D-Fructose 1,6-bisphosphate. Diphosphate + D-Fructose 6-phosphate <=> Orthophosphate + D-Fructose 1,6-bisphosphate (R00764, EC 2.7.1.90). Catalysed by ATP-dependent phosphofructokinase / diphosphate-dependent phosphofructokinase: HFP51_11110.
* D-Fructose 1,6-bisphosphate => D-Fructose 6-phosphate. D-Fructose 1,6-bisphosphate + H2O <=> D-Fructose 6-phosphate + Orthophosphate (R00762, EC 3.1.3.11). Catalysed by fructose-1,6-bisphosphatase II / sedoheptulose-1,7-bisphosphatase: glpX (HFP51_08175).
* alpha-D-Glucose 6-phosphate <=> beta-D-Fructose 6-phosphate (R02740, EC 5.3.1.9). Catalysed by glucose-6-phosphate isomerase: pgi.
* D-Glucono-1,5-lactone => D-Gluconic acid. D-Glucono-1,5-lactone + H2O <=> D-Gluconic acid (R01519, EC 3.1.1.17). Catalysed by gluconolactonase: HFP51_07055.
* D-Glucose => D-Glucono-1,5-lactone. D-Glucose + Ubiquinone <=> D-Glucono-1,5-lactone + Ubiquinol (R06620, EC 1.1.5.2). Catalysed by quinoprotein glucose dehydrogenase: HFP51_06160.

Compounds on the reference map, across all species:
Pyruvate; D-Glucose; D-Fructose 6-phosphate; D-Ribose 5-phosphate; D-Glyceraldehyde 3-phosphate; 5-Phospho-alpha-D-ribose 1-diphosphate; D-Ribose; 3-Phospho-D-glycerate; D-Glucono-1,5-lactone; D-Ribulose 5-phosphate; 2-Dehydro-3-deoxy-D-gluconate; beta-D-Glucose; D-Xylulose 5-phosphate; D-Gluconic acid; D-Glycerate; D-Erythrose 4-phosphate; 6-Phospho-D-gluconate; D-Fructose 1,6-bisphosphate; D-Glyceraldehyde; alpha-D-Ribose 1-phosphate; 2-Phospho-D-glycerate; alpha-D-Glucose 6-phosphate; 2-Deoxy-D-ribose 1-phosphate; 2-Deoxy-D-ribose 5-phosphate; D-Ribose 1,5-bisphosphate; beta-D-Glucose 6-phosphate; D-Ribulose 1,5-bisphosphate; 6-Phospho-2-dehydro-D-gluconate; D-Glucono-1,5-lactone 6-phosphate; Deoxyribose; Sedoheptulose; 2-Amino-2-deoxy-D-gluconate; 2-Dehydro-3-deoxy-6-phospho-D-gluconate; Sedoheptulose 7-phosphate; D-arabino-Hex-3-ulose 6-phosphate; 2-Keto-D-gluconic acid; D-Glucosaminate-6-phosphate

Modules complete in this genome:
* PRPP biosynthesis, ribose-5P => PRPP (M00005)
* Pentose phosphate pathway, non-oxidative phase, fructose-6P => ribose-5P (M00007)

Related pathways:
* Glycolysis / Gluconeogenesis; Pentose and glucuronate interconversions; Galactose metabolism; Purine metabolism; Pyrimidine metabolism; Histidine metabolism; Glyoxylate and dicarboxylate metabolism; Vitamin B6 metabolism
